Organism: Sphingomonas kyeonggiensis. Proteins placed by automatic annotation (unreviewed entries).

Sub-pathway: L-seryl-tRNA(Sec) from L-serine and tRNA(Sec)
Step 1 of 1: serine--tRNA ligase (EC 6.1.1.11). Genes: serS (GGR46_000913, A0A7W6JPW5), serS (HNP52_002339, A0A7W7NRI3)
  tRNA(Sec) + L-serine + ATP = L-seryl-tRNA(Sec) + AMP + diphosphate + H(+) [RHEA:42580]
  tRNA(Ser) + L-serine + ATP = L-seryl-tRNA(Ser) + AMP + diphosphate + H(+) [RHEA:12292]

Pathway: selenocysteinyl-tRNA(Sec) biosynthesis (aminoacyl-trna biosynthesis) in Sphingomonas kyeonggiensis.
